Iron-sulfur cluster biosynthesis in Pseudomonas syringae pv. coryli

Class: Cofactor biosynthesis. Proteins placed by automatic annotation (unreviewed entries).

Member: cysteine desulfurase (EC 2.8.1.7). Genes: iscS (ALO75_03319, A0A0N8R7R3)
  (sulfur carrier)-H + L-cysteine = (sulfur carrier)-SH + L-alanine [RHEA:43892]
